Organism: Cyphellophora attinorum. Proteins placed by automatic annotation (unreviewed entries).

Sub-pathway: L-alpha-aminoadipate from 2-oxoglutarate
Step 1 of 5: homocitrate synthase (EC 2.3.3.14). Genes: AB675_4871 (A0A0N1HKM0)
  acetyl-CoA + 2-oxoglutarate + H2O = (2R)-homocitrate + CoA + H(+) [RHEA:12929]
Step 3 of 5: homoaconitate hydratase (EC 4.2.1.36). Genes: AB675_9880 (A0A0N1HD25)
  (2R,3S)-homoisocitrate = cis-homoaconitate + H2O [RHEA:15485]

Sub-pathway: L-lysine from L-alpha-aminoadipate (fungal route)
Step 1 of 3: L-aminoadipate-semialdehyde dehydrogenase (EC 1.2.1.31); L-2-aminoadipate reductase (EC 1.2.1.95). Genes: AB675_10799 (A0A0N1HBS0)
  (S)-2-amino-6-oxohexanoate + NADP(+) + H2O = L-2-aminoadipate + NADPH + 2 H(+) [RHEA:12304]
  (S)-2-amino-6-oxohexanoate + AMP + diphosphate + NADP(+) = L-2-aminoadipate + NADPH + ATP + H(+) [RHEA:46936]
  (S)-2-amino-6-oxohexanoate + NAD(+) + H2O = L-2-aminoadipate + NADH + 2 H(+) [RHEA:12308]
Step 3 of 3: saccharopine dehydrogenase (NAD(+), L-lysine-forming) (EC 1.5.1.7). Genes: AB675_8388 (A0A0N1HFU6)
  L-saccharopine + NAD(+) + H2O = L-lysine + 2-oxoglutarate + NADH + H(+) [RHEA:12440]

Pathway: L-lysine biosynthesis via AAA pathway (amino-acid biosynthesis) in Cyphellophora attinorum.
